[NiFe] hydrogenase maturation in Candidatus Francisella endociliophora

Class: Protein modification. Proteins placed by automatic annotation (unreviewed entries).

Member. Genes: LO80_06125 (A0A097EPT6)
  C-terminal L-cysteinyl-[HypE protein] + carbamoyl phosphate + ATP + H2O = C-terminal S-carboxamide-L-cysteinyl-[HypE protein] + AMP + phosphate + diphosphate + H(+) [RHEA:55636]
